Predicted complex ABCC11-ABCC12
Organism: Homo sapiens
Complex Portal accession: CPX-17504

Components:
1. ABCC12 (ATP-binding cassette sub-family C member 12, UniProt Q96J65)
2. ABCC11 (ATP-binding cassette sub-family C member 11, UniProt Q96J66)

hu.MAP: huMAP3_04331.1
Evidence: machine learning method evidence used in automatic assertion (ECO:0008004)